Arginine and proline metabolism - Chryseobacterium carnipullorum
KEGG pathway ccau00330
Organism: Chryseobacterium carnipullorum (Prokaryotes > Bacteria > Bacteroidota > Chryseobacterium)
Derived from the reference map by orthology, which does not show that the pathway is active here.
Class: Metabolism > Amino acid metabolism

## Proline metabolism (module M00972, complete in this genome)
Step 1: L-Ornithine <=> L-Glutamate 5-semialdehyde. L-Ornithine + 2-Oxoglutarate <=> L-Glutamate 5-semialdehyde + L-Glutamate (R00667, EC 2.6.1.13). Catalysed by ornithine--oxo-acid transaminase: rocD (EG346_08865).
Step 2: L-Glutamate 5-semialdehyde <=> (S)-1-Pyrroline-5-carboxylate. L-Glutamate 5-semialdehyde <=> (S)-1-Pyrroline-5-carboxylate + H2O (R03314). Non-enzymatic.
Step 3: (S)-1-Pyrroline-5-carboxylate <=> L-Proline. L-Proline + NAD+ <=> (S)-1-Pyrroline-5-carboxylate + NADH + H+ (R01248, EC 1.5.1.2). Catalysed by pyrroline-5-carboxylate reductase: EG346_10910. Alternatively: L-Proline + NADP+ <=> (S)-1-Pyrroline-5-carboxylate + NADPH + H+ (R01251, EC 1.5.1.2). Catalysed by pyrroline-5-carboxylate reductase: EG346_10910.
Step 4: L-Proline => (S)-1-Pyrroline-5-carboxylate. L-Proline + Quinone <=> (S)-1-Pyrroline-5-carboxylate + Hydroquinone (R01253, EC 1.5.5.2). Catalysed by proline dehydrogenase: EG346_18400.

## Polyamine biosynthesis, arginine => agmatine => putrescine => spermidine (module M00133, partly present)
Step 1: L-Arginine => Agmatine. L-Arginine <=> Agmatine + CO2 (R00566, EC 4.1.1.19). Catalysed by arginine decarboxylase: EG346_12085.
Step 2: Agmatine => Putrescine. Agmatine + H2O <=> Putrescine + Urea (R01157, EC 3.5.3.11). Catalysed by agmatinase: EG346_05635, speB (EG346_12095).
Step 3: New starting compound: S-Adenosyl-L-methionine => S-Adenosylmethioninamine. Reaction R00178. No gene is listed for this step.
Step 4: S-Adenosylmethioninamine + Putrescine => Spermidine. Reaction R01920. No gene is listed for this step.

## Further reactions
- N4-Acetylaminobutanal => 4-Acetamidobutanoate. N4-Acetylaminobutanal + NAD+ + H2O <=> 4-Acetamidobutanoate + NADH + H+ (R05050, EC 1.2.1.3). Catalysed by aldehyde dehydrogenase (NAD+): EG346_09385, EG346_14600, EG346_18125.
- L-Glutamate 5-semialdehyde => L-Glutamate. L-Glutamate 5-semialdehyde + NADP+ + H2O <=> L-Glutamate + NADPH + H+ (R13148, EC 1.2.1.88). Catalysed by 1-pyrroline-5-carboxylate dehydrogenase: pruA (EG346_13960).
- L-Arginine => L-Ornithine. L-Arginine + H2O <=> L-Ornithine + Urea (R00551, EC 3.5.3.1). Catalysed by arginase: EG346_17945.
- 4-Aminobutyraldehyde => 4-Aminobutanoate. 4-Aminobutyraldehyde + NADP+ + H2O <=> 4-Aminobutanoate + NADPH + H+ (R01986, EC 1.2.1.3). Catalysed by aldehyde dehydrogenase (NAD+): EG346_09385, EG346_14600, EG346_18125.
- 4-Aminobutyraldehyde => 4-Aminobutanoate. 4-Aminobutyraldehyde + NAD+ + H2O <=> 4-Aminobutanoate + NADH + H+ (R02549, EC 1.2.1.3). Catalysed by aldehyde dehydrogenase (NAD+): EG346_09385, EG346_14600, EG346_18125.
- L-Glutamate 5-semialdehyde => L-Glutamate. L-Glutamate 5-semialdehyde + NAD+ + H2O <=> L-Glutamate + NADH + H+ (R00245, EC 1.2.1.88). Catalysed by 1-pyrroline-5-carboxylate dehydrogenase: pruA.
- (S)-1-Pyrroline-5-carboxylate => L-Glutamate. (S)-1-Pyrroline-5-carboxylate + NAD+ + 2 H2O <=> L-Glutamate + NADH + H+ (R00707, EC 1.2.1.88). Catalysed by 1-pyrroline-5-carboxylate dehydrogenase: pruA.
- L-1-Pyrroline-3-hydroxy-5-carboxylate => Hydroxyproline. Hydroxyproline + NAD+ <=> L-1-Pyrroline-3-hydroxy-5-carboxylate + NADH + H+ (R03291, EC 1.5.1.2). Catalysed by pyrroline-5-carboxylate reductase: EG346_10910.
- L-1-Pyrroline-3-hydroxy-5-carboxylate => Hydroxyproline. Hydroxyproline + NADP+ <=> L-1-Pyrroline-3-hydroxy-5-carboxylate + NADPH + H+ (R03293, EC 1.5.1.2). Catalysed by pyrroline-5-carboxylate reductase: EG346_10910.
- L-4-Hydroxyglutamate semialdehyde => L-erythro-4-Hydroxyglutamate. L-erythro-4-Hydroxyglutamate + NADH + H+ <=> L-4-Hydroxyglutamate semialdehyde + NAD+ + H2O (R05051, EC 1.2.1.88). Catalysed by 1-pyrroline-5-carboxylate dehydrogenase: pruA.
- L-erythro-4-Hydroxyglutamate => (4R)-4-Hydroxy-2-oxoglutarate. L-erythro-4-Hydroxyglutamate + 2-Oxoglutarate <=> (4R)-4-Hydroxy-2-oxoglutarate + L-Glutamate (R05052, EC 2.6.1.1). Catalysed by aspartate aminotransferase: EG346_10925, EG346_18570, EG346_20830.
- L-1-Pyrroline-3-hydroxy-5-carboxylate => L-erythro-4-Hydroxyglutamate. L-1-Pyrroline-3-hydroxy-5-carboxylate + NAD+ + 2 H2O <=> L-erythro-4-Hydroxyglutamate + NADH + H+ (R04444, EC 1.2.1.88). Catalysed by 1-pyrroline-5-carboxylate dehydrogenase: pruA.
- L-1-Pyrroline-3-hydroxy-5-carboxylate => L-erythro-4-Hydroxyglutamate. L-1-Pyrroline-3-hydroxy-5-carboxylate + NADP+ + 2 H2O <=> L-erythro-4-Hydroxyglutamate + NADPH + H+ (R04445, EC 1.2.1.88). Catalysed by 1-pyrroline-5-carboxylate dehydrogenase: pruA.
- Peptide => L-Proline. Peptide + H2O <=> L-Proline + Peptide (R00135, EC 3.4.11.5). Catalysed by proline iminopeptidase: EG346_12445, EG346_13845.

## Modules complete in this genome
- Proline degradation, proline => glutamate (M00970)
- Proline metabolism (M00972)
